# Abcb8
Organism: Rattus norvegicus (translated from human by orthology)
Identifier: Q5RKI8
Protein name: Mitochondrial potassium channel ATP-binding subunit

Regulation collected from pathway and interaction resources:
- Sp1 (Transcription factor Sp1) induces transcription of Abcb8 [ENCODE-proximal, ExTRI, TRRUST, DoRothEA confidence D; PMID 21046154]
- Binding partners, no direction known: Abcb8 [HINT, HPRD; PMID 33872987, 9878413]; Noa1 [HPRD, SPIKE; PMID 16169070, 17145710]; Sat1 [HPRD, SPIKE; PMID 16169070]